# Predicted complex ARFIP1-ARMC1-C3orf38-CFAP298 and others
Organism: Homo sapiens
Complex Portal accession: CPX-10768

Components:
- POU2F1 (POU domain, class 2, transcription factor 1, UniProt P14859)
- ARFIP1 (Arfaptin-1, UniProt P53367)
- HSPA2 (Heat shock-related 70 kDa protein 2, UniProt P54652)
- CFAP298 (Cilia- and flagella-associated protein 298, UniProt P57076)
- HSF1 (Heat shock factor protein 1, UniProt Q00613)
- HSF2 (Heat shock factor protein 2, UniProt Q03933)
- PTK2 (Focal adhesion kinase 1, UniProt Q05397)
- ENDOG (Endonuclease G, mitochondrial, UniProt Q14249)
- QRICH1 (Transcriptional regulator QRICH1, UniProt Q2TAL8)
- EDRF1 (Erythroid differentiation-related factor 1, UniProt Q3B7T1)
- C3orf38 (Uncharacterized protein C3orf38, UniProt Q5JPI3)
- UBAP2 (Ubiquitin-associated protein 2, UniProt Q5T6F2)
- SCYL2 (SCY1-like protein 2, UniProt Q6P3W7)
- MAVS (Mitochondrial antiviral-signaling protein, UniProt Q7Z434)
- FAM114A1 (Protein NOXP20, UniProt Q8IWE2)
- STAM (Signal transducing adapter molecule 1, UniProt Q92783)
- HMCES (Abasic site processing protein HMCES, UniProt Q96FZ2)
- TGM7 (Protein-glutamine gamma-glutamyltransferase Z, UniProt Q96PF1)
- OR7D2 (Olfactory receptor 7D2, UniProt Q96RA2)
- DPH2 (2-(3-amino-3-carboxypropyl)histidine synthase subunit 2, UniProt Q9BQC3)
- ILRUN (Protein ILRUN, UniProt Q9H6K1)
- ARMC1 (Armadillo repeat-containing protein 1, UniProt Q9NVT9)
- HSPBP1 (Hsp70-binding protein 1, UniProt Q9NZL4)
- HSF4 (Heat shock factor protein 4, UniProt Q9ULV5)

hu.MAP: huMAP3_13227.1
Evidence: machine learning method evidence used in automatic assertion (ECO:0008004)